Organism: Limnochorda pilosa. Proteins placed by automatic annotation (unreviewed entries).

Sub-pathway: isopentenyl diphosphate from 1-deoxy-D-xylulose 5-phosphate
Step 1 of 6: 1-deoxy-D-xylulose-5-phosphate reductoisomerase (EC 1.1.1.267). Genes: dxr (LIP_1684, A0A0K2SKA6)
  2-C-methyl-D-erythritol 4-phosphate + NADP(+) = 1-deoxy-D-xylulose 5-phosphate + NADPH + H(+) [RHEA:13717]
Step 3 of 6: 4-(cytidine 5'-diphospho)-2-C-methyl-D-erythritol kinase (EC 2.7.1.148). Genes: ispE (LIP_3605, A0A0K2SQK3)
  4-CDP-2-C-methyl-D-erythritol + ATP = 4-CDP-2-C-methyl-D-erythritol 2-phosphate + ADP + H(+) [RHEA:18437]
Step 4 of 6: 2-C-methyl-D-erythritol 2,4-cyclodiphosphate synthase (EC 4.6.1.12); 2-C-methyl-D-erythritol 4-phosphate cytidylyltransferase (EC 2.7.7.60). Genes: ispDF (LIP_3303, A0A0K2SPU1)
  4-CDP-2-C-methyl-D-erythritol 2-phosphate = 2-C-methyl-D-erythritol 2,4-cyclic diphosphate + CMP [RHEA:23864]
  2-C-methyl-D-erythritol 4-phosphate + CTP + H(+) = 4-CDP-2-C-methyl-D-erythritol + diphosphate [RHEA:13429]
Step 5 of 6: (E)-4-hydroxy-3-methylbut-2-enyl-diphosphate synthase (flavodoxin) (EC 1.17.7.3). Genes: ispG (LIP_1965, A0A0K2SL11)
  (2E)-4-hydroxy-3-methylbut-2-enyl diphosphate + oxidized [flavodoxin] + H2O + 2 H(+) = 2-C-methyl-D-erythritol 2,4-cyclic diphosphate + reduced [flavodoxin] [RHEA:43604]
Step 6 of 6: 4-hydroxy-3-methylbut-2-enyl diphosphate reductase (EC 1.17.7.4). Genes: ispH (LIP_0120, A0A0K2SG13)
  dimethylallyl diphosphate + 2 oxidized [2Fe-2S]-[ferredoxin] + H2O = (2E)-4-hydroxy-3-methylbut-2-enyl diphosphate + 2 reduced [2Fe-2S]-[ferredoxin] + 2 H(+) [RHEA:24825]
  isopentenyl diphosphate + 2 oxidized [2Fe-2S]-[ferredoxin] + H2O = (2E)-4-hydroxy-3-methylbut-2-enyl diphosphate + 2 reduced [2Fe-2S]-[ferredoxin] + 2 H(+) [RHEA:24488]

Pathway: isopentenyl diphosphate biosynthesis via DXP pathway (isoprenoid biosynthesis) in Limnochorda pilosa.
